MapMan bin: Protein biosynthesis > ribosome biogenesis > large ribosomal subunit (LSU) > LSU proteome > component eL33
Species: Manihot esculenta
Database: MapMan bin assignment (MapMan store resource 540)
Identifier: 17.1.2.1.36
Parent bin: Protein biosynthesis > ribosome biogenesis > large ribosomal subunit (LSU) > LSU proteome

Genes assigned to this bin (3):
- LOC110619072 (60S ribosomal protein L35a-1)
- LOC110622076 (60S ribosomal protein L35a-1)
- LOC110624957 (60S ribosomal protein L35a-1)
